EMBL GEMs Nitrospina gracilis 3 211: Methylglyoxal Metabolism
Organism: Nitrospina gracilis 3 211
4 reactions and 6 genes.
The model file names no subsystems; reactions are grouped by the subsystem or pathway that their identifiers have in BiGG, VMH, KEGG or MetaCyc, so a group may be only a fragment of its pathway.

reaction | equation | compartment | EC | gene rule | PMID
Methylglyoxal synthase | Dihydroxyacetone phosphate => Methylglyoxal + Phosphate | cytosol | 4.2.3.3 | none (spontaneous) | -
Aldose reductase (methylglyoxal) | H+ + Methylglyoxal + NADPH => Acetol + NADP+ | cytosol | 1.1.1.- | WP_005006062.1 or WP_042251504.1 | -
Lactoylglutathione lyase | Reduced glutathione + Methylglyoxal => (R)-S-Lactoylglutathione | cytosol | 4.4.1.5 | WP_005005487.1 | -
Hydroxyacylglutathione hydrolase | H2O + (R)-S-Lactoylglutathione => Reduced glutathione + H+ + D-Lactate | cytosol | 3.1.2.6 | WP_005008318.1 or WP_005009025.1 or WP_005009285.1 | -

Genes: WP_005006062.1, WP_042251504.1, WP_005008318.1, WP_005009025.1, WP_005009285.1, WP_005005487.1